Vesicle trafficking > post-Golgi trafficking > vacuolar protein sorting > storage vacuole sorting receptor (RMR)
Olea europaea, MapMan bin assignment (PLAZA 5.0)

Identifier: 22.3.3.2
Parent bin: Vesicle trafficking > post-Golgi trafficking > vacuolar protein sorting

Genes assigned to this bin (3):
- Oeu000546.1
- Oeu017885.1
- Oeu025522.1
